Thiamine diphosphate biosynthesis in Halopiger aswanensis

Class: Cofactor biosynthesis. Proteins placed by automatic annotation (unreviewed entries).

Sub-pathway: 4-methyl-5-(2-phosphoethyl)-thiazole from 5-(2-hydroxyethyl)-4-methylthiazole
Step 1 of 1: hydroxyethylthiazole kinase (EC 2.7.1.50). Genes: thiM (ATJ93_3440, A0A419WEB9)
  5-(2-hydroxyethyl)-4-methylthiazole + ATP = 4-methyl-5-(2-phosphooxyethyl)-thiazole + ADP + H(+) [RHEA:24212]

Sub-pathway: thiamine phosphate from 4-amino-2-methyl-5-diphosphomethylpyrimidine and 4-methyl-5-(2-phosphoethyl)-thiazole
Step 1 of 1: thiamine phosphate synthase (EC 2.5.1.3). Genes: thiE (ATJ93_3439, A0A419WEA4)
  2-(2-carboxy-4-methylthiazol-5-yl)ethyl phosphate + 4-amino-2-methyl-5-(diphosphooxymethyl)pyrimidine + 2 H(+) = thiamine phosphate + CO2 + diphosphate [RHEA:47848]
  4-methyl-5-(2-phosphooxyethyl)-thiazole + 4-amino-2-methyl-5-(diphosphooxymethyl)pyrimidine + H(+) = thiamine phosphate + diphosphate [RHEA:22328]
  2-[(2R,5Z)-2-carboxy-4-methylthiazol-5(2H)-ylidene]ethyl phosphate + 4-amino-2-methyl-5-(diphosphooxymethyl)pyrimidine + 2 H(+) = thiamine phosphate + CO2 + diphosphate [RHEA:47844]

Sub-pathway: thiamine diphosphate from thiamine phosphate
Step 1 of 1: thiamine-phosphate kinase (EC 2.7.4.16). Genes: thiL (ATJ93_2773, A0A3R7DAX8)
  thiamine phosphate + ATP = thiamine diphosphate + ADP [RHEA:15913]

Not placed at a step:
Member: tRNA uracil 4-sulfurtransferase (EC 2.8.1.4). Genes: thiI (ATJ93_0210, A0A3R7KMC7)
  [ThiI sulfur-carrier protein]-S-sulfanyl-L-cysteine + a uridine in tRNA + 2 reduced [2Fe-2S]-[ferredoxin] + ATP + H(+) = [ThiI sulfur-carrier protein]-L-cysteine + a 4-thiouridine in tRNA + 2 oxidized [2Fe-2S]-[ferredoxin] + AMP + diphosphate [RHEA:24176]
  [ThiS sulfur-carrier protein]-C-terminal Gly-Gly-AMP + S-sulfanyl-L-cysteinyl-[cysteine desulfurase] + AH2 = [ThiS sulfur-carrier protein]-C-terminal-Gly-aminoethanethioate + L-cysteinyl-[cysteine desulfurase] + A + AMP + 2 H(+) [RHEA:43340]
Member: phosphomethylpyrimidine synthase (EC 4.1.99.17). Genes: thiC (ATJ93_2266, A0A3R7KL83)
  5-amino-1-(5-phospho-beta-D-ribosyl)imidazole + S-adenosyl-L-methionine = 4-amino-2-methyl-5-(phosphooxymethyl)pyrimidine + CO + 5'-deoxyadenosine + formate + L-methionine + 3 H(+) [RHEA:24840]
Member: sulfide-dependent adenosine diphosphate thiazole synthase (EC 2.4.2.59). Genes: thi4 (ATJ93_0509, A0A3R7DEZ5)
  hydrogen sulfide + glycine + NAD(+) = ADP-5-ethyl-4-methylthiazole-2-carboxylate + nicotinamide + 3 H2O + H(+) [RHEA:55704]
